LPS lipid A biosynthesis in Dyadobacter psychrophilus

Class: Bacterial outer membrane biogenesis. Proteins placed by automatic annotation (unreviewed entries).

Member: UDP-3-O-(3-hydroxymyristoyl)glucosamine N-acyltransferase (EC 2.3.1.191). Genes: lpxD (SAMN05660293_03483, A0A1T5FVQ3)
  a UDP-3-O-[(3R)-3-hydroxyacyl]-alpha-D-glucosamine + a (3R)-hydroxyacyl-[ACP] = a UDP-2-N,3-O-bis[(3R)-3-hydroxyacyl]-alpha-D-glucosamine + holo-[ACP] + H(+) [RHEA:53836]
